Clusters of the STRING functional association network
Organism: Clostridium ljungdahlii DSM 13528
Each line gives the genes, then the name.

ADK14152.1, ADK14153.1, ADK16135.1, ADK16148.1, ADK16149.1, ADK16150.1, ADK16151.1, ADK16874.1, ADK16875.1, ADK16876.1, ADK16877.1, ADK17015.1, ADK17016.1, ADK17017.1, ADK17018.1 -> Mixed, incl. Cellular response to iron ion starvation, and lysyl-tRNA aminoacylation
ADK14152.1, ADK14153.1, ADK16135.1, ADK17015.1, ADK17016.1, ADK17017.1, ADK17018.1 -> Mixed, incl. Proline racemase, and MFS_1 like family
ADK13897.1, ADK13898.1, ADK13899.1, ADK14815.1, ADK14816.1, ADK14817.1, ADK14818.1 -> Mixed, incl. Cellular response to iron ion starvation, and lysyl-tRNA aminoacylation
ADK14820.1, ADK14821.1, ADK14822.1, ADK14823.1, ADK14824.1, ADK14825.1, ADK14826.1, ADK14827.1, ADK14828.1, ADK14829.1, ADK14830.1, ADK14831.1, ADK14852.1, ADK16657.1, ADK16658.1, ADK16659.1 -> Mixed, incl. Chromate transport, and Receptor
ADK14822.1, ADK14823.1, ADK14824.1, ADK14825.1, ADK14826.1, ADK14827.1, ADK14828.1, ADK14829.1, ADK14830.1, ADK14831.1 -> Mixed, incl. Receptor, and L-2-amino-thiazoline-4-carboxylic acid hydrolase
ADK14824.1, ADK14825.1, ADK14826.1, ADK14827.1, ADK14828.1 -> Mixed, incl. Receptor, and NUDIX hydrolase, conserved site
ADK14820.1, ADK14821.1, ADK14852.1, ADK16657.1, ADK16658.1 -> Chromate transport
ADK13248.1, ADK13249.1, ADK13250.1, ADK13251.1, ADK13252.1, ADK13253.1, ADK13254.1, ADK13255.1 -> Mixed, incl. NodB homology domain, and B3/B4 tRNA-binding domain
ADK13162.1, cotF, ADK13164.1, ADK13165.1, ADK13500.1, ADK13557.1, ADK13558.1, ADK13939.1, ADK13940.1, ADK13941.1, panE, ADK14853.1, ADK15098.1, ADK15205.1, ADK15241.1, ADK15401.1, ADK15402.1, ADK15483.1, ADK15484.1, ADK15493.1, ADK15494.1, ADK15728.1, ADK15859.1, ADK15956.1, ADK15957.1, ADK15958.1, ADK15967.1, ADK15972.1, ADK15973.1, ADK16663.1, ADK16665.1, ADK16666.1, ADK16920.1, ADK16921.1 -> Mixed, incl. Amino acid permease, and Pantothenate biosynthesis
ADK13162.1, cotF, ADK13164.1, ADK13165.1, ADK13500.1, ADK13557.1, ADK13558.1, ADK13939.1, ADK13940.1, ADK13941.1, panE, ADK14853.1, ADK15098.1, ADK15205.1, ADK15241.1, ADK15401.1, ADK15402.1, ADK15483.1, ADK15484.1, ADK15493.1, ADK15494.1, ADK15859.1, ADK15972.1, ADK15973.1, ADK16920.1, ADK16921.1 -> Mixed, incl. Amino acid permease, and Pantothenate biosynthesis
ADK13162.1, cotF, ADK13164.1, ADK13165.1, ADK13557.1, ADK13558.1, ADK13939.1, ADK13940.1, ADK13941.1, panE, ADK15098.1, ADK15205.1, ADK15401.1, ADK15402.1, ADK15483.1, ADK15484.1, ADK16920.1, ADK16921.1 -> Amino acid/polyamine transporter I, and Pantothenate biosynthesis
ADK13557.1, ADK13558.1, ADK15205.1, ADK15483.1, ADK15484.1, ADK16920.1, ADK16921.1 -> Amino acid/polyamine transporter I, and Putative cyclase
ADK13939.1, ADK13940.1, ADK13941.1, panE, ADK15098.1 -> Pantothenate biosynthesis, and Putative cyclase
ADK13500.1, ADK14853.1, ADK15241.1, ADK15493.1, ADK15494.1, ADK15859.1, ADK15972.1, ADK15973.1 -> Amino acid permease/ SLC12A domain, and Epoxyqueuosine reductase QueG
ADK15728.1, ADK15956.1, ADK15957.1, ADK15958.1, ADK15967.1 -> Mixed, incl. L,D-transpeptidase catalytic domain, and WD40/YVTN repeat-like-containing domain superfamily
ADK15753.1, gcp, ADK16843.1, ADK16844.1, ADK16845.1 -> tRNA threonylcarbamoyladenosine modification, and Protein acylation
ADK13243.1, ADK13244.1, ADK13245.1, ADK14000.1, ADK14939.1, ADK14940.1, ADK14941.1, ADK15051.1, ADK15052.1, ADK15053.1, ADK17027.1, ADK17029.1 -> Mixed, incl. Identical protein binding, and Photosynthesis, light reaction
ADK13243.1, ADK13244.1, ADK13245.1, ADK14000.1, ADK17027.1, ADK17029.1 -> Mixed, incl. DNA topoisomerase type I (single strand cut, ATP-independent) activity, and Identical protein binding
ADK14939.1, ADK14940.1, ADK14941.1, ADK15051.1, ADK15052.1, ADK15053.1 -> Mixed, incl. Photosynthesis, light reaction, and Protein ubiquitination
ADK13308.1, ADK13309.1, ADK13311.1, ADK13549.1, ADK13760.1, ADK13782.1, ADK13783.1, ADK14078.1, ADK14079.1, ADK14080.1, ADK14081.1, ADK14085.1, ADK14146.1, ADK14147.1, ADK14638.1, ADK14639.1, ADK14842.1, ADK14843.1, ADK15142.1, ADK15144.1, ADK15796.1, ADK16077.1, ADK16080.1, ADK16081.1, ADK16082.1, ADK16083.1, ADK16679.1, ADK16680.1 -> Mostly uncharacterized, incl. Amino acid permease, and Viral process
ADK13308.1, ADK13309.1, ADK13311.1, ADK13549.1, ADK13760.1, ADK14078.1, ADK14079.1, ADK14080.1, ADK14081.1, ADK14085.1, ADK14638.1, ADK14639.1 -> Mostly uncharacterized, incl. O-methyltransferase activity, and S1 domain
ADK13760.1, ADK14078.1, ADK14079.1, ADK14080.1, ADK14081.1 -> Mixed, incl. S1 domain, and Integral component of plasma membrane
ADK13308.1, ADK13309.1, ADK13311.1, ADK13549.1, ADK14638.1, ADK14639.1 -> Mixed, incl. O-methyltransferase activity, and HD-GYP domain
ADK13782.1, ADK13783.1, ADK14146.1, ADK14147.1, ADK15142.1, ADK15144.1, ADK15796.1, ADK16077.1, ADK16080.1, ADK16081.1, ADK16082.1, ADK16083.1, ADK16679.1, ADK16680.1 -> Mixed, incl. Amino acid permease, and Viral process
ADK16077.1, ADK16080.1, ADK16081.1, ADK16082.1, ADK16083.1 -> Mixed, incl. Viral process, and Acetyltransferase (GNAT) domain
ADK13782.1, ADK13783.1, ADK14146.1, ADK14147.1, ADK15142.1, ADK15144.1 -> Mixed, incl. Amino acid permease, and Nitroreductase family
ADK14574.1, ADK14575.1, ADK16292.1, ADK16293.1, ADK16294.1, ADK16295.1, ADK16296.1, ADK16297.1, ADK16298.1, ADK16299.1, ADK16300.1, ADK16301.1, ADK16302.1, ADK16303.1, ADK16304.1, ADK16305.1, ADK16306.1 -> Mixed, incl. Cro/C1-type helix-turn-helix domain, and Ami_2
ADK16296.1, ADK16297.1, ADK16298.1, ADK16299.1, ADK16300.1, ADK16301.1, ADK16302.1, ADK16303.1, ADK16304.1, ADK16305.1, ADK16306.1 -> Mostly uncharacterized, incl. Ami_2, and Helix-turn-helix
ADK16300.1, ADK16301.1, ADK16302.1, ADK16303.1, ADK16304.1, ADK16305.1 -> Mixed, incl. Ami_2, and YvrJ protein family
nrdR, ADK14304.1, phoB, phoR, pstS, pstC, pstA, pstB, phoU, ADK14312.1, pitA, ADK14314.1, engA, gpsA, ADK14318.1, ADK14319.1, gpk, coaBC, priA, def1, fmt, ADK14326.1, sun, rlmN, ADK14329.1, ADK14330.1, rsgA, ADK14333.1, ADK14334.1, coaD, ADK14777.1, ADK17038.1, coaX -> Mixed, incl. Phosphate ion transport, and Coenzyme A metabolic process
ADK13129.1, ADK13130.1, ADK13131.1, ADK13132.1, ADK13133.1, ADK13134.1, ADK13135.1, ADK13136.1, ADK15000.1, ADK15001.1, ADK16198.1, ADK16199.1, ADK16200.1, ADK16202.1, ADK16203.1, ADK16204.1 -> Mixed, incl. Helix-turn-helix XRE-family like proteins, and Transposon Tn1545/Tn916, excisionase
ADK13129.1, ADK13130.1, ADK13131.1, ADK13132.1, ADK13133.1 -> Mixed, incl. Transposon Tn1545/Tn916, excisionase, and Phage regulatory protein Rha (Phage_pRha)
ADK14318.1, ADK14319.1, gpk, coaBC, priA, def1, fmt, ADK14326.1, sun, rlmN, ADK14329.1, ADK14330.1, rsgA, ADK14333.1, ADK14334.1, coaD, ADK14777.1, ADK17038.1, coaX -> Mixed, incl. Coenzyme A metabolic process, and Thiamine metabolism
ADK16198.1, ADK16199.1, ADK16200.1, ADK16202.1, ADK16203.1, ADK16204.1 -> Mixed, incl. IrrE N-terminal-like domain, and Helix-turn-helix XRE-family like proteins
ADK14731.1, ADK14732.1, ADK14733.1, ADK14734.1, ADK14735.1, ADK14736.1, ADK14737.1, ADK14738.1, ADK14739.1, ADK14740.1, ADK14741.1 -> Mixed, incl. Helix-turn-helix XRE-family like proteins, and Coiled coil
ADK14731.1, ADK14732.1, ADK14733.1, ADK14734.1, ADK14735.1, ADK14736.1 -> Mixed, incl. Coiled coil
ADK14318.1, ADK14319.1, gpk, priA, def1, fmt, ADK14326.1, sun, rlmN, ADK14329.1, ADK14330.1 -> Mixed, incl. rRNA methyltransferase activity, and Formyl transferase
ADK14737.1, ADK14738.1, ADK14739.1, ADK14740.1, ADK14741.1 -> Mixed, incl. Helix-turn-helix XRE-family like proteins
fmt, sun, rlmN, ADK14329.1, ADK14330.1 -> rRNA methyltransferase activity, and Formyl transferase
nrdR, ADK14304.1, phoB, phoR, pstS, pstC, pstA, pstB, phoU, ADK14312.1, pitA, ADK14314.1, engA, gpsA -> Mixed, incl. Phosphate ion transport, and ATP-cone domain
